# Coenzyme metabolism > tetrapyrrol biosynthesis > heme biosynthesis and modification > phytochromobilin synthase

Organism: Lupinus albus
Source: MapMan bin assignment (PLAZA 5.0)

Genes assigned to this bin (2):
- Lalb_Chr04g0247551
- Lalb_Chr04g0247351

Identifier: 7.12.5.3
Parent bin: Coenzyme metabolism > tetrapyrrol biosynthesis > heme biosynthesis and modification
